Organism: Selaginella moellendorffii
Source: MapMan bin assignment (PLAZA 5.0)

Component MCM2 (1):
SMO340G0145

Component MCM3 (1):
SMO118G0248

Component MCM4 (1):
SMO347G0574

Component MCM5 (1):
SMO340G0120

Component MCM6 (1):
SMO364G0539

Component MCM7 (1):
SMO367G1185

Associated component ETG1 (2):
SMO347G0133, SMO347G0333

Associated component BICE1 (1):
SMO144G0026

MapMan bin: Cell cycle organisation > DNA replication > preinitiation > MCM replicative DNA helicase complex
Identifier: 13.2.1.2
Parent bin: Cell cycle organisation > DNA replication > preinitiation
Child terms with annotated genes: Cell cycle organisation > DNA replication > preinitiation > MCM replicative DNA helicase complex > component MCM2 (1); Cell cycle organisation > DNA replication > preinitiation > MCM replicative DNA helicase complex > component MCM3 (1); Cell cycle organisation > DNA replication > preinitiation > MCM replicative DNA helicase complex > component MCM4 (1); Cell cycle organisation > DNA replication > preinitiation > MCM replicative DNA helicase complex > component MCM5 (1); Cell cycle organisation > DNA replication > preinitiation > MCM replicative DNA helicase complex > component MCM6 (1); Cell cycle organisation > DNA replication > preinitiation > MCM replicative DNA helicase complex > component MCM7 (1); Cell cycle organisation > DNA replication > preinitiation > MCM replicative DNA helicase complex > associated component ETG1 (2); Cell cycle organisation > DNA replication > preinitiation > MCM replicative DNA helicase complex > associated component BICE1 (1)
